Organism: Vitreimonas silvestris. Proteins placed by automatic annotation (unreviewed entries).

Sub-pathway: L-homoserine from L-aspartate
Step 1 of 3: aspartate kinase (EC 2.7.2.4). Genes: ask (DSM104635_01918, A0A6I6MQM9)
  L-aspartate + ATP = 4-phospho-L-aspartate + ADP [RHEA:23776]
Step 1 of 3: aspartate kinase (EC 2.7.2.4); homoserine dehydrogenase (EC 1.1.1.3). Genes: thrA (DSM104635_02948, A0A6I6MPK9)
  L-aspartate + ATP = 4-phospho-L-aspartate + ADP [RHEA:23776]
  L-homoserine + NAD(+) = L-aspartate 4-semialdehyde + NADH + H(+) [RHEA:15757]
  L-homoserine + NADP(+) = L-aspartate 4-semialdehyde + NADPH + H(+) [RHEA:15761]
Step 2 of 3: aspartate-semialdehyde dehydrogenase (EC 1.2.1.11). Genes: asd2 (DSM104635_00243, A0A6I6MQI2)
  L-aspartate 4-semialdehyde + phosphate + NADP(+) = 4-phospho-L-aspartate + NADPH + H(+) [RHEA:24284]

Sub-pathway: L-methionine from L-homocysteine (MetH route)
Step 1 of 1: methionine synthase (EC 2.1.1.13). Genes: metH_1 (DSM104635_02927, A0A6I6MPI6)
  (6S)-5-methyl-5,6,7,8-tetrahydrofolate + L-homocysteine = (6S)-5,6,7,8-tetrahydrofolate + L-methionine [RHEA:11172]

Pathway: L-methionine biosynthesis via de novo pathway (amino-acid biosynthesis) in Vitreimonas silvestris.
